GDP-L-fucose biosynthesis via de novo pathway in Fictibacillus phosphorivorans

Class: Nucleotide-sugar biosynthesis. Proteins placed by automatic annotation (unreviewed entries).

Sub-pathway: GDP-L-fucose from GDP-alpha-D-mannose
Step 2 of 2: GDP-L-fucose synthase (EC 1.1.1.271). Genes: fcl (ABE65_019155, A0A160IRD4)
  GDP-beta-L-fucose + NADP(+) = GDP-4-dehydro-alpha-D-rhamnose + NADPH + H(+) [RHEA:18885]
